Pathway: Protein export - Micromonospora sp. HM134
KEGG pathway mich03060
Organism: Micromonospora sp. HM134 (Prokaryotes > Bacteria > Actinomycetota > Micromonospora)
Derived from the reference map by orthology, which does not show that the pathway is active here.
Class: Genetic Information Processing > Folding, sorting and degradation

## Genes
  secY (FJK98_28805): preprotein translocase subunit SecY [K03076]
  secE (FJK98_28995): preprotein translocase subunit SecE [K03073]
  secG (FJK98_23065): preprotein translocase subunit SecG [K03075]
  secD (FJK98_10720): protein translocase subunit SecD [K03072]
  secF (FJK98_10725): protein translocase subunit SecF [K03074]
  yajC (FJK98_10715): preprotein translocase subunit YajC [K03210]
  FJK98_27120: YidC/Oxa1 family membrane protein insertase [K03217]
  yidC (FJK98_32990): membrane protein insertase YidC [K03217]
  secA2 (FJK98_19695): accessory Sec system translocase SecA2 [K03070; EC 7.4.2.8]
  secA (FJK98_05300): preprotein translocase subunit SecA [K03070; EC 7.4.2.8]
  FJK98_07370: signal recognition particle protein [K03106; EC 3.6.5.4]
  ffs (FJK98_30975): signal recognition particle sRNA small type [K01983]
  ftsY (FJK98_07345): signal recognition particle-docking protein FtsY [K03110]
  FJK98_18855: Sec-independent protein translocase subunit TatA [K03116]
  FJK98_03600: preprotein translocase subunit TatB [K03117]
  tatC (FJK98_18850): twin-arginine translocase subunit TatC [K03118]
  lepB (FJK98_07420): signal peptidase I [K03100; EC 3.4.21.89]
  lepB (FJK98_07425): signal peptidase I [K03100; EC 3.4.21.89]
  FJK98_23715: signal peptidase II [K03101; EC 3.4.23.36]
